A KEGG organism pathway
Organism: Candidatus Velamenicoccus archaeovorus (Prokaryotes > Bacteria > Omnitrophota > Velamenicoccus)
Derived from the reference map by orthology, which does not show that the pathway is active here.
Only part of this genome's gene assignments is listed here.

[Reactions]
- 2-Hydroxy-5-methyl-cis,cis-muconate <=> 2-Oxo-5-methyl-cis-muconate (R05389, EC 5.3.2.6). Catalysed by 4-oxalocrotonate tautomerase: BU251_06600.

This pathway is Xylene degradation - Candidatus Velamenicoccus archaeovorus.
KEGG pathway vai00622
Class: Metabolism > Xenobiotics biodegradation and metabolism
